MapMan bin: Protein biosynthesis > translation initiation > Pre-Initiation Complex (PIC) module > eIF2 Met-tRNA binding factor activity
Species: Setaria viridis
Database: MapMan bin assignment (PLAZA 5.0)
Identifier: 17.4.1.2
Parent bin: Protein biosynthesis > translation initiation > Pre-Initiation Complex (PIC) module
Child terms with annotated genes: Protein biosynthesis > translation initiation > Pre-Initiation Complex (PIC) module > eIF2 Met-tRNA binding factor activity > eIF2 Met-tRNA binding factor complex (7); Protein biosynthesis > translation initiation > Pre-Initiation Complex (PIC) module > eIF2 Met-tRNA binding factor activity > eIF2-GTP hydrolysis activating factor (eIF5) (1); Protein biosynthesis > translation initiation > Pre-Initiation Complex (PIC) module > eIF2 Met-tRNA binding factor activity > eIF2-GDP recycling complex (eIF2B) (6); Protein biosynthesis > translation initiation > Pre-Initiation Complex (PIC) module > eIF2 Met-tRNA binding factor activity > eIF2-regulatory factor (eIF5C) (1); Protein biosynthesis > translation initiation > Pre-Initiation Complex (PIC) module > eIF2 Met-tRNA binding factor activity > eIF2-alpha kinase (GCN2) (1); Protein biosynthesis > translation initiation > Pre-Initiation Complex (PIC) module > eIF2 Met-tRNA binding factor activity > eIF2-alpha kinase co-activator (ILITHYIA/GCN1) (1); Protein biosynthesis > translation initiation > Pre-Initiation Complex (PIC) module > eIF2 Met-tRNA binding factor activity > eIF2-alpha kinase regulator (GCN20) (1)

Protein biosynthesis > translation initiation > Pre-Initiation Complex (PIC) module > eIF2 Met-tRNA binding factor activity > eIF2 Met-tRNA binding factor complex (7):
LOC117844436, LOC117838488, LOC117837257, LOC117860259, LOC117846121, LOC117843213, LOC117867013

Protein biosynthesis > translation initiation > Pre-Initiation Complex (PIC) module > eIF2 Met-tRNA binding factor activity > eIF2-GTP hydrolysis activating factor (eIF5) (1):
- LOC117846911 (eukaryotic translation initiation factor 5)

Protein biosynthesis > translation initiation > Pre-Initiation Complex (PIC) module > eIF2 Met-tRNA binding factor activity > eIF2-GDP recycling complex (eIF2B) (6):
- LOC117852936 (translation initiation factor eIF2B subunit gamma)
- LOC117839125 (uncharacterized LOC117839125)
- LOC117850245 (translation initiation factor eIF2B subunit delta)
- LOC117839495 (uncharacterized LOC117839495)
- LOC117841517 (uncharacterized LOC117841517)
- LOC117850635 (uncharacterized LOC117850635)

Protein biosynthesis > translation initiation > Pre-Initiation Complex (PIC) module > eIF2 Met-tRNA binding factor activity > eIF2-regulatory factor (eIF5C) (1):
LOC117833110

Protein biosynthesis > translation initiation > Pre-Initiation Complex (PIC) module > eIF2 Met-tRNA binding factor activity > eIF2-alpha kinase (GCN2) (1):
LOC117865743

Protein biosynthesis > translation initiation > Pre-Initiation Complex (PIC) module > eIF2 Met-tRNA binding factor activity > eIF2-alpha kinase co-activator (ILITHYIA/GCN1) (1):
LOC117838553

Protein biosynthesis > translation initiation > Pre-Initiation Complex (PIC) module > eIF2 Met-tRNA binding factor activity > eIF2-alpha kinase regulator (GCN20) (1):
- LOC117841642 (ABC transporter F family member 3)
